IMP biosynthesis via de novo pathway in Candidatus Protofrankia datiscae

Class: Purine metabolism. Proteins placed by automatic annotation (unreviewed entries).

Sub-pathway: IMP from 5-formamido-1-(5-phospho-D-ribosyl)imidazole-4-carboxamide
Step 1 of 1: IMP cyclohydrolase (EC 3.5.4.10); phosphoribosylaminoimidazolecarboxamide formyltransferase (EC 2.1.2.3). Genes: purH (FsymDg_3889, F8B612)
  IMP + H2O = 5-formamido-1-(5-phospho-D-ribosyl)imidazole-4-carboxamide [RHEA:18445]
  (6R)-10-formyltetrahydrofolate + 5-amino-1-(5-phospho-beta-D-ribosyl)imidazole-4-carboxamide = 5-formamido-1-(5-phospho-D-ribosyl)imidazole-4-carboxamide + (6S)-5,6,7,8-tetrahydrofolate [RHEA:22192]

Sub-pathway: N(1)-(5-phospho-D-ribosyl)glycinamide from 5-phospho-alpha-D-ribose 1-diphosphate
Step 1 of 2: amidophosphoribosyltransferase (EC 2.4.2.14). Genes: purF (FsymDg_0273, F8B3K8)
  5-phospho-beta-D-ribosylamine + L-glutamate + diphosphate = 5-phospho-alpha-D-ribose 1-diphosphate + L-glutamine + H2O [RHEA:14905]
Step 2 of 2: phosphoribosylamine--glycine ligase (EC 6.3.4.13). Genes: purD (FsymDg_4386, F8AZB0)
  5-phospho-beta-D-ribosylamine + glycine + ATP = N(1)-(5-phospho-beta-D-ribosyl)glycinamide + ADP + phosphate + H(+) [RHEA:17453]

Sub-pathway: N(2)-formyl-N(1)-(5-phospho-D-ribosyl)glycinamide from N(1)-(5-phospho-D-ribosyl)glycinamide (10-formyl THF route)
Step 1 of 1: phosphoribosylglycinamide formyltransferase 1 (EC 2.1.2.2). Genes: purN (FsymDg_3890, F8B613)
  N(1)-(5-phospho-beta-D-ribosyl)glycinamide + (6R)-10-formyltetrahydrofolate = N(2)-formyl-N(1)-(5-phospho-beta-D-ribosyl)glycinamide + (6S)-5,6,7,8-tetrahydrofolate + H(+) [RHEA:15053]

Sub-pathway: 5-amino-1-(5-phospho-D-ribosyl)imidazole from N(2)-formyl-N(1)-(5-phospho-D-ribosyl)glycinamide
Step 1 of 2: phosphoribosylformylglycinamidine synthase (EC 6.3.5.3). Genes: purL (FsymDg_0151, F8B1W6), purS (FsymDg_0163, F8B1X4)
  N(2)-formyl-N(1)-(5-phospho-beta-D-ribosyl)glycinamide + L-glutamine + ATP + H2O = 2-formamido-N(1)-(5-O-phospho-beta-D-ribosyl)acetamidine + L-glutamate + ADP + phosphate + H(+) [RHEA:17129]
Step 1 of 2: phosphoribosylformylglycinamidine synthase (EC 6.3.5.3); glutaminase (EC 3.5.1.2). Genes: purQ (FsymDg_0148, F8B0V6)
  N(2)-formyl-N(1)-(5-phospho-beta-D-ribosyl)glycinamide + L-glutamine + ATP + H2O = 2-formamido-N(1)-(5-O-phospho-beta-D-ribosyl)acetamidine + L-glutamate + ADP + phosphate + H(+) [RHEA:17129]
  L-glutamine + H2O = L-glutamate + NH4(+) [RHEA:15889]
Step 2 of 2: phosphoribosylformylglycinamidine cyclo-ligase (EC 6.3.3.1). Genes: purM (FsymDg_0274, F8B3K9)
  2-formamido-N(1)-(5-O-phospho-beta-D-ribosyl)acetamidine + ATP = 5-amino-1-(5-phospho-beta-D-ribosyl)imidazole + ADP + phosphate + H(+) [RHEA:23032]

Sub-pathway: 5-amino-1-(5-phospho-D-ribosyl)imidazole-4-carboxylate from 5-amino-1-(5-phospho-D-ribosyl)imidazole (N5-CAIR route)
Step 2 of 2: 5-(carboxyamino)imidazole ribonucleotide mutase (EC 5.4.99.18). Genes: purE (FsymDg_4387, F8AZB1)
  5-carboxyamino-1-(5-phospho-D-ribosyl)imidazole + H(+) = 5-amino-1-(5-phospho-D-ribosyl)imidazole-4-carboxylate [RHEA:13193]

Sub-pathway: 5-amino-1-(5-phospho-D-ribosyl)imidazole-4-carboxamide from 5-amino-1-(5-phospho-D-ribosyl)imidazole-4-carboxylate
Step 1 of 2: phosphoribosylaminoimidazolesuccinocarboxamide synthase (EC 6.3.2.6). Genes: purC (FsymDg_4389, F8AZB3)
  5-amino-1-(5-phospho-D-ribosyl)imidazole-4-carboxylate + L-aspartate + ATP = (2S)-2-[5-amino-1-(5-phospho-beta-D-ribosyl)imidazole-4-carboxamido]succinate + ADP + phosphate + 2 H(+) [RHEA:22628]
Step 2 of 2: adenylosuccinate lyase (EC 4.3.2.2). Genes: FsymDg_4388 (F8AZB2)
  N(6)-(1,2-dicarboxyethyl)-AMP = fumarate + AMP [RHEA:16853]
  (2S)-2-[5-amino-1-(5-phospho-beta-D-ribosyl)imidazole-4-carboxamido]succinate = 5-amino-1-(5-phospho-beta-D-ribosyl)imidazole-4-carboxamide + fumarate [RHEA:23920]

Sub-pathway: formate from 10-formyl-5,6,7,8-tetrahydrofolate
Step 1 of 1: formyltetrahydrofolate deformylase (EC 3.5.1.10). Genes: purU (FsymDg_3432, F8B1H3)
  (6R)-10-formyltetrahydrofolate + H2O = (6S)-5,6,7,8-tetrahydrofolate + formate + H(+) [RHEA:19833]
